One subsystem of Path2Models BMID000000140638, a genome-scale metabolic model of Nematostella vectensis: 7 reactions and 7 genes.
The model assigns no subsystems; reactions are grouped by the KEGG pathway of their KEGG reaction, so a group may be only a fragment of its pathway. Arrows are two-way because the pipeline did not curate directions.

- beta-D-galactosyl-(1->3)-beta-D-N-acetyl-galactosaminyl-(1->4)-[alpha-N-acetylneuraminyl-(2->3)]-beta-D-galactosyl-(1->4)-beta-D-glucosyl-(1<->1')-ceramide + H2O ⇌ D-galactopyranose + beta-D-GalNAc-(1->4)-[alpha-Neu5Ac-(2->3)]-beta-D-Gal-(1->4)-beta-D-Glc-(1<->1')-Cer in the intracellular. D-Galactosyl-N-acetyl-D-galactosaminyl-(N-acetylneuraminyl)-D- galactosyl-D-glucosylceramide galactohydrolase (EC 3.2.1.23), encoded by NEMVE_v1g161675 or NEMVE_v1g167821 or NEMVE_v1g237939.
- H2O + beta-D-GalNAc-(1->4)-[alpha-Neu5Ac-(2->3)]-beta-D-Gal-(1->4)-beta-D-Glc-(1<->1')-Cer ⇌ N-acetyl-D-galactosamine + alpha-N-acetylneuraminyl-(2->3)-alpha-D-galactosyl-(1->4)-beta-D-glucosyl-(1<->1)-ceramide in the intracellular. N-Acetyl-D-galactosaminyl-(N-acetylneuraminyl)-D-galactosyl-D- glucosylceramide N-acetylhexosaminohydrolase (EC 3.2.1.52), encoded by NEMVE_v1g224747 or NEMVE_v1g237718 or NEMVE_v1g241973.
- H(+) + UDP + beta-D-GalNAc-(1->4)-[alpha-Neu5Ac-(2->3)]-beta-D-Gal-(1->4)-beta-D-Glc-(1<->1')-Cer ⇌ UDP-N-acetyl-alpha-D-galactosamine + alpha-N-acetylneuraminyl-(2->3)-alpha-D-galactosyl-(1->4)-beta-D-glucosyl-(1<->1)-ceramide in the intracellular. (N-Acetylneuraminyl)-galactosylglucosylceramide N-acetylgalactosaminyltransferase (EC 2.4.1.165, 2.4.1.92), encoded by NEMVE_v1g224747 or NEMVE_v1g237718 or NEMVE_v1g241973.
- H(+) + beta-D-galactosyl-(1->3)-beta-D-N-acetyl-galactosaminyl-(1->4)-[alpha-N-acetylneuraminyl-(2->3)]-beta-D-galactosyl-(1->4)-beta-D-glucosyl-(1<->1')-ceramide + UDP ⇌ UDP-alpha-D-galactose + beta-D-GalNAc-(1->4)-[alpha-Neu5Ac-(2->3)]-beta-D-Gal-(1->4)-beta-D-Glc-(1<->1')-Cer in the intracellular. UDPgalactose:N-acetyl-D-galactosaminyl-(N-acetylneuraminyl)-D-galactosyl-D-glucosyl-N-acylsphingosine beta-1,3-D-galactosyltransferase (EC 2.4.1.62), encoded by NEMVE_v1g161675 or NEMVE_v1g167821 or NEMVE_v1g237939.
- CMP-N-acetyl-beta-neuraminate + MNXM7894 ⇌ MNXM13385 + CMP in the intracellular. MNXR16395_i, encoded by NEMVE_v1g104549.
- CMP-N-acetyl-beta-neuraminate + alpha-N-acetylneuraminosyl-(2->3)-beta-D-galactosyl-(1->3)-N-acetyl-beta-D-galactosaminyl-(1->4)-[alpha-N-acetylneuraminosyl-(2->3)]-beta-D-galactosyl-(1->4)-beta-D-glucosylceramide ⇌ MNXM13400 + CMP in the intracellular. MNXR48769_i, encoded by NEMVE_v1g104549.
- CMP-N-acetyl-beta-neuraminate + alpha-Neu5Ac-(2->3)-beta-Gal-(1->3)-beta-GalNAc-(1->4)-[alpha-Neu5Ac-(2->8)-alpha-Neu5Ac-(2->3)]-beta-Gal-(1->4)-beta-Glc-(1<->1')-Cer ⇌ MNXM13317 + CMP in the intracellular. MNXR16388_i, encoded by NEMVE_v1g104549.

Subsystem: Glycosphingolipid biosynthesis - ganglio series